Protoheme biosynthesis in Trinickia caryophylli

Class: Porphyrin-containing compound metabolism. Proteins placed by automatic annotation (unreviewed entries).

Sub-pathway: protoheme from protoporphyrin-IX
Step 1 of 1: protoporphyrin ferrochelatase (EC 4.98.1.1); coproporphyrin ferrochelatase (EC 4.99.1.9). Genes: hemH (SAMN06295900_101201, A0A1X7CDF1)
  heme b + 2 H(+) = protoporphyrin IX + Fe(2+) [RHEA:22584]
  Fe-coproporphyrin III + 2 H(+) = coproporphyrin III + Fe(2+) [RHEA:49572]

Not placed at a step:
Other members. Genes: SAMN06295900_11953 (A0A1X7GYT5)
